Purine nucleoside salvage in Kitasatospora kifunensis

Class: Purine metabolism. Proteins placed by automatic annotation (unreviewed entries).

Member: purine-nucleoside phosphorylase (EC 2.4.2.1). Genes: FHR34_006486 (A0A7W7VYX2)
  a purine D-ribonucleoside + phosphate = a purine nucleobase + alpha-D-ribose 1-phosphate [RHEA:19805]
Member: purine-nucleoside phosphorylase (EC 2.4.2.1). Genes: FHR34_004346 (A0A7W7R4L9)
  a purine 2'-deoxy-D-ribonucleoside + phosphate = a purine nucleobase + 2-deoxy-alpha-D-ribose 1-phosphate [RHEA:36431]
